Pathway: Ubiquinone and other terpenoid-quinone biosynthesis - Xanthomonas rydalmerensis
KEGG pathway xry00130
Organism: Xanthomonas rydalmerensis (Prokaryotes > Bacteria > other Gammaproteobacteria > Xanthomonas)
Projected from a reference pathway through KEGG orthologs, so not all of it need apply to this organism.
Only part of this genome's gene assignments is listed here.
Class: Metabolism > Metabolism of cofactors and vitamins

## Ubiquinone biosynthesis, prokaryotes, chorismate (+ polyprenyl-PP) => ubiquinol (module M00117, partly present)
(1) Chorismate <=> 4-Hydroxybenzoate. Reaction R01302.
(2) 4-Hydroxybenzoate + all-trans-Polyprenyl diphosphate => 4-Hydroxy-3-polyprenylbenzoate. all-trans-Polyprenyl diphosphate + 4-Hydroxybenzoate <=> 4-Hydroxy-3-polyprenylbenzoate + Diphosphate (R05000, EC 2.5.1.39). Catalysed by 4-hydroxybenzoate polyprenyltransferase: ubiA (QN244_02110).
(3) 4-Hydroxy-3-polyprenylbenzoate => 2-Polyprenylphenol. Reaction R04985.
(4) 2-Polyprenylphenol => 2-Polyprenyl-6-hydroxyphenol. Reaction R08768.
(5) 2-Polyprenyl-6-hydroxyphenol => 2-Polyprenyl-6-methoxyphenol. 2-Polyprenyl-6-hydroxyphenol + S-Adenosyl-L-methionine <=> 2-Polyprenyl-6-methoxyphenol + S-Adenosyl-L-homocysteine (R08769, EC 2.1.1.222). Catalysed by 2-polyprenyl-6-hydroxyphenyl methylase / 3-demethylubiquinone-9 3-methyltransferase: ubiG (QN244_12955).
(6) 2-Polyprenyl-6-methoxyphenol => 2-Methoxy-6-all-trans-polyprenyl-1,4-benzoquinol. 2-Polyprenyl-6-methoxyphenol + Oxygen <=> 2-Methoxy-6-all-trans-polyprenyl-1,4-benzoquinol + H2O (R12658, EC 1.14.13.-). Catalysed by 2-octaprenyl-6-methoxyphenol hydroxylase: ubiH (QN244_17235).
(7) 2-Methoxy-6-all-trans-polyprenyl-1,4-benzoquinol => 5-Methoxy-2-methyl-3-(all-trans-polyprenyl)benzene-1,4-diol. S-Adenosyl-L-methionine + 2-Methoxy-6-all-trans-polyprenyl-1,4-benzoquinol <=> S-Adenosyl-L-homocysteine + 5-Methoxy-2-methyl-3-(all-trans-polyprenyl)benzene-1,4-diol (R09737, EC 2.1.1.201). Catalysed by demethylmenaquinone methyltransferase / 2-methoxy-6-polyprenyl-1,4-benzoquinol methylase: ubiE (QN244_03870).
(8) 5-Methoxy-2-methyl-3-(all-trans-polyprenyl)benzene-1,4-diol => 3-Demethylubiquinol. 5-Methoxy-2-methyl-3-(all-trans-polyprenyl)benzene-1,4-diol + Reduced acceptor + Oxygen <=> 3-Demethylubiquinol + Acceptor + H2O (R12067, EC 1.14.99.60). Catalysed by 3-demethoxyubiquinol 3-hydroxylase: coq7 (QN244_19805).
(9) 3-Demethylubiquinol => Ubiquinol. S-Adenosyl-L-methionine + 3-Demethylubiquinol <=> S-Adenosyl-L-homocysteine + Ubiquinol (R12657, EC 2.1.1.64). Catalysed by 2-polyprenyl-6-hydroxyphenyl methylase / 3-demethylubiquinone-9 3-methyltransferase: ubiG.

## Further reactions
1,4-Dihydroxy-2-naphthoyl-CoA => 1,4-Dihydroxy-2-naphthoate. 1,4-Dihydroxy-2-naphthoyl-CoA + H2O <=> 1,4-Dihydroxy-2-naphthoate + CoA (R07262, EC 3.1.2.28). Catalysed by 1,4-dihydroxy-2-naphthoyl-CoA hydrolase: QN244_00905.
Demethylmenaquinol => Menaquinol. Demethylmenaquinol + S-Adenosyl-L-methionine <=> Menaquinol + S-Adenosyl-L-homocysteine (R09736, EC 2.1.1.163). Catalysed by demethylmenaquinone methyltransferase / 2-methoxy-6-polyprenyl-1,4-benzoquinol methylase: ubiE.
Links 2-Polyprenyl-3-methyl-6-methoxy-1,4-benzoquinone and 2-Polyprenyl-3-methyl-5-hydroxy-6-methoxy-1,4-benzoquinone. 2-Polyprenyl-3-methyl-6-methoxy-1,4-benzoquinone + Reduced acceptor + Oxygen <=> 2-Polyprenyl-3-methyl-5-hydroxy-6-methoxy-1,4-benzoquinone + Acceptor + H2O (R08775, EC 1.14.13.-). Catalysed by 3-demethoxyubiquinol 3-hydroxylase: coq7.
2-Polyprenyl-6-methoxyphenol + Oxygen <=> 2-Polyprenyl-6-methoxy-1,4-benzoquinone + H2O (R08773, EC 1.14.13.-). Catalysed by 2-octaprenyl-6-methoxyphenol hydroxylase: ubiH.
2-Polyprenyl-6-methoxy-1,4-benzoquinone + S-Adenosyl-L-methionine <=> 2-Polyprenyl-3-methyl-6-methoxy-1,4-benzoquinone + S-Adenosyl-L-homocysteine (R08774). Catalysed by demethylmenaquinone methyltransferase / 2-methoxy-6-polyprenyl-1,4-benzoquinol methylase: ubiE.
